Organism: Phyllostachys edulis
Source: MosobambooCyc enzyme list, placed on PMN pathways by enzyme name (computationally predicted pathway/genome database)

Reaction steps:
1. queuine + a guanine34 in tRNA => a queuosine34 in tRNA + guanine (EC 2.4.2.64)
   enzyme: tRNA-guanine(34) transglycosylase, encoded by PH02Gene05929, PH02Gene01265, PH02Gene36356

Genes (3): PH02Gene05929, PH02Gene01265, PH02Gene36356

This is the pathway queuosine biosynthesis II (queuine salvage)

Identifier: PWY-8105
Pathway class: Queuosine Biosynthesis and Salvage
Evidence in the reference record: computational
